One subsystem of Gut microbiome atlas model msp_0572, a genome-scale metabolic model of Lachnospira sp. 2789STDY5834967 / Clostridiales bacterium KLE1615 & 41 12 two minus (metagenomic species pangenome msp_0572): 14 reactions.
The model file names no subsystems; reactions are grouped by the subsystem or pathway that their identifiers have in BiGG, VMH, KEGG or MetaCyc, so a group may be only a fragment of its pathway.

1. GDPmannose 4,6-hydro-lyase, EC 4.2.1.47
   GDP-mannose → H2O + GDP-4-dehydro-D-rhamnose  (cytosol)

2. alpha-D-Glucose:NADP+ 1-oxidoreductase, EC 1.1.1.21
   NADPH + D-Glucose + H+ → NADP + Sorbitol  (cytosol)

3. D-Glucitol:NAD+ 2-oxidoreductase, EC 1.1.1.14, 1.1.1.15
   NAD + Sorbitol ⇌ NADH + H+ + D-Fructose  (cytosol)

4. Protein-N(pai)-phosphohistidine:sugar N(pai)-phosphotransferase, EC 2.7.1.69
   H+ + D-Fructose + Protein N-pros-phosphohistidine → D-fructose-1-phosphate + Protein histidine  (cytosol)

5. ATP:D-fructose-1-phosphate 6-phosphotransferase, EC 2.7.1.56
   ATP + D-fructose-1-phosphate → ADP + D-fructose-1,6-bisphosphate  (cytosol)

6. D-Fructose 1-phosphate D-glyceraldehyde-3-phosphate-lyase, EC 4.1.2.13
   D-fructose-1-phosphate → Glycerone-phosphate + D-Glyceraldehyde  (cytosol)

7. L-Fuculose-1-phosphate lactaldehyde-lyase, EC 4.1.2.17
   L-Fuculose1-phosphate ⇌ Glycerone-phosphate + L-Lactaldehyde  (cytosol)

8. L-Rhamnulose-1-phosphate lactaldehyde-lyase, EC 4.1.2.19
   L-Rhamnulose 1-phosphate ⇌ Glycerone-phosphate + L-Lactaldehyde  (cytosol)

9. rxn01619, EC 4.1.2.-
   2-Dehydro-3-deoxy-L-rhamnonate ⇌ Pyruvate + L-Lactaldehyde  (cytosol)

10. L-Rhamnose ketol-isomerase, EC 5.3.1.14
   L-Rhamnose ⇌ L-Rhamnulose  (cytosol)

11. ATP:L-rhamnulose 1-phosphotransferase, EC 2.7.1.5
   ATP + L-Rhamnulose ⇌ ADP + L-Rhamnulose 1-phosphate  (cytosol)

12. L-Fucose ketol-isomerase, EC 5.3.1.25
   L-Fucose ⇌ L-Fuculose  (cytosol)

13. Protein-N(pai)-phosphohistidine:sugar N(pai)-phosphotransferase, EC 2.7.1.69
   H+ + D-Mannose + Protein N-pros-phosphohistidine → D-mannose-6-phosphate + Protein histidine  (cytosol)

14. L-fucose:NAD+ 1-oxidoreductase, EC 1.1.1.122
   NAD + L-Fucose ⇌ NADH + H+ + L-Fucono-1,5-lactone  (cytosol)

Subsystem: Fructose and mannose metabolism